# Streptomyces peucetius NA0869

Carbohydrate-active enzymes of this genome, by CAZy family (locus or protein name [GenBank protein]).
Taxonomy ID: 1950
Lineage: cellular organisms; Bacteria; Bacillati; Actinomycetota; Actinomycetes; Kitasatosporales; Streptomycetaceae; Streptomyces
Glycoside Hydrolases (GH) in 113 proteins; GlycosylTransferases (GT) in 74 proteins; Polysaccharide Lyases (PL) in 11 proteins; Carbohydrate Esterases (CE) in 11 proteins; Auxiliary Activitys (AA) in 4 proteins; Carbohydrate-Binding Modules (CBM) in 58 proteins

GH1 (4): OGH68_03185 [UYQ60568.1]; OGH68_29495 [UYQ65189.1]; OGH68_32665 [UYQ65740.1]; OGH68_28730 [UYQ65052.1]
GH2 (1): OGH68_02210 [UYQ60410.1]
GH3 (3): OGH68_02705 [UYQ60490.1]; OGH68_12465 [UYQ62214.1]; OGH68_24495 [UYQ64316.1]
GH3+CBM6 (1): OGH68_34710 [UYQ66105.1]
GH4 (2): OGH68_12130 [UYQ62159.1]; OGH68_32310 [UYQ65680.1]
GH5 (1): OGH68_24645 [UYQ64340.1]
GH9+CBM32 (1): OGH68_28735 [UYQ65053.1]
GH10 (1): OGH68_35375 [UYQ66218.1]
GH10+CBM2 (1): OGH68_29560 [UYQ65201.1]
GH12 (1): OGH68_34745 [UYQ66111.1]
GH12+CBM2 (1): OGH68_02805 [UYQ60510.1]
GH13 (7): OGH68_28795 [UYQ65065.1]; OGH68_27860 [UYQ64897.1]; OGH68_29520 (TreY) [UYQ65193.1]; OGH68_35350 [UYQ66215.1]; OGH68_29305 [UYQ65157.1]; OGH68_25415 [UYQ64477.1]; OGH68_25410 (TreS) [UYQ64476.1]
GH13+CBM20 (1): OGH68_28805 [UYQ65067.1]
GH13+CBM41+CBM41+CBM48+GH13 (1): OGH68_28810 (PulA) [UYQ65068.1]
GH15 (5): OGH68_00735 [UYQ60143.1]; OGH68_17915 [UYQ63161.1]; OGH68_07680 [UYQ66428.1]; OGH68_07970 [UYQ61417.1]; OGH68_31365 [UYQ65523.1]
GH16 (1): OGH68_35555 (fragment) [UYQ66250.1]
GH16+CBM13 (1): OGH68_34635 [UYQ66091.1]
GH18 (1): OGH68_23795 [UYQ64187.1]
GH18+CBM5 (1): OGH68_05925 [UYQ61049.1]
GH20 (3): OGH68_22605 [UYQ63978.1]; OGH68_12675 [UYQ62250.1]; OGH68_13415 [UYQ62381.1]
GH23 (1): OGH68_17040 [UYQ63025.1]
GH25 (2): OGH68_24745 [UYQ64357.1]; OGH68_30135 [UYQ65305.1]
GH30+CBM13 (2): OGH68_26160 [UYQ64599.1]; OGH68_32980 (fragment) [UYQ65797.1]
GH31 (3): OGH68_05665 [UYQ61000.1]; OGH68_34750 [UYQ66112.1]; OGH68_28450 [UYQ65001.1]
GH32 (1): OGH68_01000 [UYQ60191.1]
GH32+CBM38 (1): OGH68_01030 [UYQ60197.1]
GH35 (1): OGH68_08735 [UYQ61554.1]
GH36 (1): OGH68_32890 [UYQ65781.1]
GH39+CBM35+CBM35+CBM35 (1): OGH68_28425 [UYQ64996.1]
GH42 (3): OGH68_32975 [UYQ65796.1]; OGH68_03070 (fragment) [UYQ60554.1]; OGH68_34735 [UYQ66109.1]
GH43 (1): OGH68_02960 [UYQ60535.1]
GH43+CBM13 (1): OGH68_04520 [UYQ66387.1]
GH43+CBM42 (1): OGH68_04515 [UYQ66386.1]
GH43+CBM91 (1): OGH68_33200 [UYQ65834.1]
GH43+GH43 (1): OGH68_04525 [UYQ60802.1]
GH51 (2): OGH68_03000 [UYQ60541.1]; OGH68_02955 [UYQ60534.1]
GH63 (1): OGH68_34895 [UYQ66785.1]
GH64 (1): OGH68_26190 [UYQ66680.1]
GH65 (2): OGH68_01915 [UYQ60352.1]; OGH68_32240 [UYQ65668.1]
GH74 (1): OGH68_34730 [UYQ66782.1]
GH74+CBM2 (1): OGH68_28545 [UYQ65019.1]
GH75 (1): OGH68_30760 [UYQ65413.1]
GH77 (1): OGH68_12085 (MalQ) [UYQ62152.1]
GH81 (1): OGH68_32685 [UYQ65744.1]
GH84+CBM32 (2): OGH68_04475 [UYQ66384.1]; OGH68_12095 [UYQ62154.1]
GH91 (1): OGH68_00960 [UYQ60183.1]
GH92 (1): OGH68_30620 [UYQ65388.1]
GH95 (1): OGH68_34740 [UYQ66110.1]
GH101+CBM51 (1): OGH68_26195 [UYQ64605.1]
GH109 (1): OGH68_34265 [UYQ66025.1]
GH114 (1): OGH68_33550 [UYQ65900.1]
GH127 (1): OGH68_28455 [UYQ65002.1]
GH135 (1): OGH68_33555 [UYQ65901.1]
GH136 (1): OGH68_00715 [UYQ60140.1]
GH154 (1): OGH68_34350 [UYQ66042.1]
GH171 (1): OGH68_07185 [UYQ61274.1]
GH172 (1): OGH68_00995 [UYQ60190.1]
GH178 (1): OGH68_10220 [UYQ61831.1]
GH184 (1): OGH68_23990 [UYQ64223.1]
GHnc (8): OGH68_00720 [UYQ60141.1]; OGH68_02015 [UYQ60372.1]; OGH68_23555 [UYQ64147.1]; OGH68_07840 [UYQ61392.1]; OGH68_08630 [UYQ61536.1]; OGH68_30085 [UYQ65296.1]; OGH68_14570 [UYQ66522.1]; OGH68_24180 [UYQ64258.1]
GHnc+CBM50 (3): OGH68_14265 [UYQ62530.1]; OGH68_14260 [UYQ66517.1]; OGH68_33540 [UYQ65898.1]
GT1 (2): OGH68_06530 [UYQ66412.1]; OGH68_29565 (MgT) [UYQ65202.1]
GT2 (26): OGH68_01230 [UYQ60234.1]; OGH68_07320 [UYQ61299.1]; OGH68_05825 [UYQ61029.1]; OGH68_25630 [UYQ64508.1]; OGH68_23385 [UYQ64117.1]; OGH68_13860 [UYQ62462.1]; OGH68_13565 [UYQ62408.1]; OGH68_17780 [UYQ63142.1]; OGH68_13590 [UYQ66506.1]; OGH68_13580 [UYQ62411.1]; OGH68_23285 [UYQ64100.1]; OGH68_00695 [UYQ66339.1]; OGH68_14070 [UYQ62497.1]; OGH68_11745 [UYQ62092.1]; OGH68_13570 [UYQ62409.1]; OGH68_32385 [UYQ65692.1]; OGH68_33360 [UYQ65863.1]; OGH68_19815 [UYQ63485.1]; OGH68_11755 [UYQ62094.1]; OGH68_28675 [UYQ65043.1]; OGH68_22785 [UYQ64012.1]; OGH68_23275 [UYQ64099.1]; OGH68_34700 [UYQ66103.1]; OGH68_04050 [UYQ60714.1]; OGH68_32300 [UYQ65678.1]; OGH68_11780 [UYQ62099.1]
GT4 (19): OGH68_16695 (MshA) [UYQ62959.1]; OGH68_24165 [UYQ64255.1]; OGH68_11795 [UYQ62102.1]; OGH68_04400 [UYQ60782.1]; OGH68_25660 (fragment) [UYQ66671.1]; OGH68_09350 [UYQ61669.1]; OGH68_07530 [UYQ61339.1]; OGH68_05765 [UYQ61017.1]; OGH68_10230 [UYQ61833.1]; OGH68_03365 (MshA) [UYQ60599.1]; OGH68_33580 (PelF) [UYQ65906.1]; OGH68_05770 [UYQ61018.1]; OGH68_06270 [UYQ61113.1]; OGH68_28695 [UYQ65046.1]; OGH68_25665 [UYQ64514.1]; OGH68_25680 [UYQ64517.1]; OGH68_07690 [UYQ61365.1]; OGH68_29115 [UYQ65122.1]; OGH68_35745 (MshA) [UYQ66796.1]
GT8 (1): OGH68_22770 [UYQ64009.1]
GT9 (2): OGH68_28685 [UYQ65044.1]; OGH68_28710 (fragment) [UYQ65049.1]
GT20 (1): OGH68_16450 [UYQ62915.1]
GT26 (2): OGH68_35620 (fragment) [UYQ66260.1]; OGH68_25690 [UYQ64519.1]
GT28 (2): OGH68_01970 [UYQ60363.1]; OGH68_09095 (MurG) [UYQ61621.1]
GT35 (1): OGH68_25420 (GlgP) [UYQ64478.1]
GT39 (1): OGH68_14590 [UYQ62588.1]
GT51 (4): OGH68_13110 [UYQ62325.1]; OGH68_18530 [UYQ63267.1]; OGH68_20010 [UYQ63515.1]; OGH68_23610 [UYQ64156.1]
GT81 (1): OGH68_16435 [UYQ62912.1]
GT87 (2): OGH68_19995 [UYQ63513.1]; OGH68_10305 [UYQ61847.1]
GT119 (4): OGH68_11865 (RodA) [UYQ62115.1]; OGH68_09100 (FtsW) [UYQ66442.1]; OGH68_18775 [UYQ63310.1]; OGH68_24830 [UYQ64372.1]
GTnc (6): OGH68_13800 [UYQ62450.1]; OGH68_28690 [UYQ65045.1]; OGH68_07325 [UYQ61300.1]; OGH68_32820 [UYQ65768.1]; OGH68_25675 (fragment) [UYQ64516.1]; OGH68_20970 [UYQ63687.1]
PL1 (2): OGH68_34980 [UYQ66152.1]; OGH68_33185 [UYQ65832.1]
PL3 (1): OGH68_33175 [UYQ65830.1]
PL8 (2): OGH68_20240 [UYQ63554.1]; OGH68_31010 [UYQ65458.1]
PL11 (2): OGH68_01590 [UYQ60290.1]; OGH68_31785 [UYQ66743.1]
PL26 (1): OGH68_03040 [UYQ60549.1]
PL42 (1): OGH68_02110 [UYQ60390.1]
CE1 (1): OGH68_02595 [UYQ60472.1]
CE4 (3): OGH68_01960 [UYQ60361.1]; OGH68_15510 [UYQ62748.1]; OGH68_33695 [UYQ65928.1]
CE7 (1): OGH68_34410 [UYQ66052.1]
CE8 (1): OGH68_33180 [UYQ65831.1]
CE9 (1): OGH68_16480 (NagA) [UYQ62921.1]
CE12 (2): OGH68_33190 [UYQ65833.1]; OGH68_29120 [UYQ65123.1]
CE14 (2): OGH68_23250 (McA) [UYQ64094.1]; OGH68_23945 (MshB) [UYQ64215.1]
AA10 (4): OGH68_34075 [UYQ65992.1]; OGH68_34695 [UYQ66102.1]; OGH68_07405 [UYQ61316.1]; OGH68_12885 [UYQ62286.1]
CBM2 (1): OGH68_34070 [UYQ65991.1]
CBM2+GH18 (2): OGH68_12740 [UYQ62260.1]; OGH68_25095 [UYQ66661.1]
CBM2+GH48 (1): OGH68_33140 [UYQ65824.1]
CBM2+GH5 (1): OGH68_25360 [UYQ64467.1]
CBM2+GH6 (1): OGH68_33145 [UYQ66765.1]
CBM6 (2): OGH68_31570 [UYQ65559.1]; OGH68_33050 [UYQ65810.1]
CBM6+CBM13 (1): OGH68_35140 [UYQ66178.1]
CBM11+GH3 (1): OGH68_26170 [UYQ64601.1]
CBM12+GH19 (1): OGH68_20845 [UYQ66605.1]
CBM13 (8): OGH68_00365 [UYQ60090.1]; OGH68_25795 [UYQ66674.1]; OGH68_23640 [UYQ64162.1]; OGH68_31380 [UYQ65526.1]; OGH68_30475 [UYQ65366.1]; OGH68_31330 [UYQ65518.1]; OGH68_10845 [UYQ61940.1]; OGH68_35145 [UYQ66179.1]
CBM13+PL9 (1): OGH68_02265 [UYQ60418.1]
CBM16+GH18 (1): OGH68_23455 (fragment) [UYQ64130.1]
CBM32+GH55 (1): OGH68_03150 [UYQ60564.1]
CBM35 (1): OGH68_16505 [UYQ62925.1]
CBM35+PL9 (1): OGH68_31800 [UYQ65597.1]
CBM48+GH13 (4): OGH68_29490 (TreZ) [UYQ66712.1]; OGH68_25400 (GlgB) [UYQ66667.1]; OGH68_29525 (GlgX) [UYQ65194.1]; OGH68_25745 (GlgX) [UYQ66673.1]
CBM50 (1): OGH68_32895 [UYQ65782.1]
CBM50+GHnc (1): OGH68_28550 [UYQ65020.1]
CBM61+GH53 (1): OGH68_03065 [UYQ60553.1]
CBMnc (2): OGH68_19225 [UYQ63384.1]; OGH68_11000 [UYQ61970.1]
CBMnc+GH92 (1): OGH68_29035 [UYQ65109.1]